Streptomycin biosynthesis in unclassified Prevotella (metagenomic species pangenome msp_1249)
Subsystem of Gut microbiome atlas model msp_1249, a genome-scale metabolic model of unclassified Prevotella (metagenomic species pangenome msp_1249). It holds 8 reactions.
The model file names no subsystems; reactions are grouped by the subsystem or pathway that their identifiers have in BiGG, VMH, KEGG or MetaCyc, so a group may be only a fragment of its pathway.

reaction | equation | compartment | EC | gene rule | PMID
rxn00216: ATP:D-glucose 6-phosphotransferase | ATP + D-Glucose → ADP + D-glucose-6-phosphate | cytosol | 2.7.1.1, 2.7.1.2 | - | -
rxn05072: 1D-myo-inositol-3-phosphate lyase (isomerizing) | D-glucose-6-phosphate ⇌ Inositol 3-phosphate | cytosol | 5.5.1.4 | - | -
rxn00883: 1D-myo-Inositol 3-phosphate phosphahydrolase | H2O + Inositol 3-phosphate → Phosphate + H+ + L-Inositol | cytosol | 3.1.3.25 | - | -
rxn00879: myo-Inositol:NAD+ 2-oxidoreductase | NADH + H+ + 2-Inosose → NAD + L-Inositol | cytosol | 1.1.1.18 | - | -
rxn01675: dTTP:alpha-D-glucose-1-phosphate thymidylyltransferase | Glucose-1-phosphate + TTP ⇌ PPi + dTDPglucose | cytosol | 2.7.7.24, 2.7.7.33 | - | -
rxn01997: dTDPglucose 4,6-hydro-lyase | dTDPglucose → H2O + dTDP-4-oxo-6-deoxy-D-glucose | cytosol | 4.2.1.46 | - | -
rxn02000: dTDP-4-dehydro-6-deoxy-D-glucose 3,5-epimerase | dTDP-4-oxo-6-deoxy-D-glucose ⇌ dTDP-4-oxo-L-rhamnose | cytosol | 5.1.3.13 | - | -
rxn02003: dTDP-6-deoxy-L-mannose:NADP+ 4-oxidoreductase | NADPH + H+ + dTDP-4-oxo-L-rhamnose → NADP + dTDP-rhamnose | cytosol | 1.1.1.133 | - | -